Hexose metabolism in Tripterygium wilfordii

Class: Carbohydrate metabolism. Proteins placed by automatic annotation (unreviewed entries).

Member: aldose 1-epimerase (EC 5.1.3.3). Genes: HS088_TW23G00059 (A0A7J7BTR3), HS088_TW23G00079 (A0A7J7BTU4), HS088_TW15G00061 (A0A7J7CKK4), HS088_TW15G00196 (A0A7J7CKX5), HS088_TW15G01038 (A0A7J7CNA8)
  alpha-D-glucose = beta-D-glucose [RHEA:10264]
Member: hexokinase (EC 2.7.1.1). Genes: HS088_TW23G00760 (A0A7J7BVW7), HS088_TW09G01066 (A0A7J7D9N7), HS088_TW04G00492 (A0A7J7DQE5)
  a D-hexose + ATP = a D-hexose 6-phosphate + ADP + H(+) [RHEA:22740]
  D-fructose + ATP = D-fructose 6-phosphate + ADP + H(+) [RHEA:16125]
Other members. Genes: HS088_TW19G00445 (A0A7J7CA86), HS088_TW13G00956 (A0A7J7CVC0), HS088_TW12G00386 (A0A7J7CYK0), HS088_TW11G00934 (A0A7J7D3C3), HS088_TW10G00652 (A0A7J7D5S3), HS088_TW08G00352 (A0A7J7DBK4)
